Organism: Mus musculus
Source: Rat Genome Database disease ontology annotations
Evidence codes: ISO sequence orthology

Genes annotated directly (3):
- Nprl2 (NPR2 like, GATOR1 complex subunit): ISO from OMIM; ISO from ClinVar PMID:25741868
- Clcn2 (chloride channel, voltage-sensitive 2): ISO from ClinVar PMID:25741868
- Npr2 (natriuretic peptide receptor 2): ISO from ClinVar

Disease: familial focal epilepsy with variable foci 2
A familial focal epilepsy with variable foci that has material basis in heterozygous mutation in the NPRL2 gene on chromosome 3p21.
Identifier: DOID:0081422
Synonyms: FFEVF2; NPRL2-RELATED CONDITION
Parent terms: is a familial focal epilepsy with variable foci
